RNA processing > organelle machinery > RNA modification > C-to-U RNA editing > RNA editing factor (OZ)
Phyllostachys edulis, MapMan bin assignment (PLAZA 5.0)

Identifier: 16.11.3.3.3
Parent bin: RNA processing > organelle machinery > RNA modification > C-to-U RNA editing

Genes assigned to this bin (7):
PH02Gene03729, PH02Gene04479, PH02Gene09935, PH02Gene12508, PH02Gene13914, PH02Gene26982, PH02Gene50605
